Organism: Arabidopsis thaliana
Source: MapMan bin assignment (MapMan store resource 532)

Subgroup 1 (1):
- CRS1 (maize chloroplast splicing factor-like protein)

CRS2-CAF complexes (4):
AT5G16140, AT5G38290, CAF1, CAF2

Subgroup 3 (1):
CFM2

Subgroup 4 (2):
- CFM3A (CRM family member 3A)
- CFM3B (CRM family member 3B)

Subgroup 5 (2):
- AT2G21350 (RNA-binding CRS1 / YhbY (CRM) domain protein)
- AT4G39040 (RNA-binding CRS1 / YhbY (CRM) domain protein)

MapMan bin: RNA processing > organelle machinery > pre-RNA splicing > plastidial RNA splicing > CFM-type splicing factor families
Identifier: 16.6.1.1.1
Parent bin: RNA processing > organelle machinery > pre-RNA splicing > plastidial RNA splicing
Child terms with annotated genes: RNA processing > organelle machinery > pre-RNA splicing > plastidial RNA splicing > CFM-type splicing factor families > splicing factor (CRS1) (1); RNA processing > organelle machinery > pre-RNA splicing > plastidial RNA splicing > CFM-type splicing factor families > CRS2-CAF splicing factor complexes (4); RNA processing > organelle machinery > pre-RNA splicing > plastidial RNA splicing > CFM-type splicing factor families > splicing factor (CFM2) (1); RNA processing > organelle machinery > pre-RNA splicing > plastidial RNA splicing > CFM-type splicing factor families > splicing factor (CFM3) (2); RNA processing > organelle machinery > pre-RNA splicing > plastidial RNA splicing > CFM-type splicing factor families > splicing factor (CFM4) (2)
